Organism: Olea europaea
Source: MapMan bin assignment (PLAZA 5.0)

Genes assigned to this bin (1):
- Oeu036611.1

MapMan bin: RNA processing > RNA 3'-end processing > mRNA polyadenylation > Cleavage and Polyadenylation Specificity Factor (CPSF) complex > phosphatase component Ssu72
Identifier: 16.3.1.2.10
Parent bin: RNA processing > RNA 3'-end processing > mRNA polyadenylation > Cleavage and Polyadenylation Specificity Factor (CPSF) complex
